UMP biosynthesis via salvage pathway in Paludibacter propionicigenes WB4

Class: Pyrimidine metabolism. Proteins placed by automatic annotation (unreviewed entries).

Sub-pathway: UMP from uridine
Step 1 of 1: uridine/cytidine kinase (EC 2.7.1.48). Genes: udk (Palpr_1198, E4T3Q1)
  uridine + ATP = UMP + ADP + H(+) [RHEA:16825]
  cytidine + ATP = CMP + ADP + H(+) [RHEA:24674]
